A KEGG organism pathway
Organism: Thiohalobacter sp. COW1 (Prokaryotes > Bacteria > other Gammaproteobacteria > Thiohalobacter)
Projected from a reference pathway through KEGG orthologs, so not all of it need apply to this organism.
Only part of this genome's gene assignments is listed here.

[Reactions]
- Acetyl-CoA <=> Acetoacetyl-CoA. 2 Acetyl-CoA <=> CoA + Acetoacetyl-CoA (R00238, EC 2.3.1.9). Catalysed by acetyl-CoA C-acetyltransferase: TspCOW1_07970.
- Succinate semialdehyde => Succinate. Succinate semialdehyde + NAD+ + H2O <=> Succinate + NADH + H+ (R00713, EC 1.2.1.16). Catalysed by succinate-semialdehyde dehydrogenase / glutarate-semialdehyde dehydrogenase: gabD (TspCOW1_22810).
- Succinate semialdehyde => Succinate. Succinate semialdehyde + NADP+ + H2O <=> Succinate + NADPH + H+ (R00714, EC 1.2.1.16, 1.2.1.79). Catalysed by succinate-semialdehyde dehydrogenase / glutarate-semialdehyde dehydrogenase: gabD.
- Succinate <=> Fumarate. Quinone + Succinate <=> Hydroquinone + Fumarate (R02164, EC 1.3.5.1). Catalysed by succinate dehydrogenase flavoprotein subunit: sdhA (TspCOW1_05100); succinate dehydrogenase iron-sulfur subunit: sdhB (TspCOW1_05110).
- Pyruvate => (S)-2-Acetolactate. (S)-2-Acetolactate + CO2 <=> 2 Pyruvate (R00226, EC 2.2.1.6). Catalysed by acetolactate synthase I/II/III large subunit: TspCOW1_19930, ilvB (TspCOW1_23690), ilvI (TspCOW1_32110); acetolactate synthase I/III small subunit: ilvH (TspCOW1_32120).
- Pyruvate => Acetyl-CoA. 2 Reduced ferredoxin + Acetyl-CoA + CO2 + 2 H+ <=> 2 Oxidized ferredoxin + Pyruvate + CoA (R01196, EC 1.2.7.1). Catalysed by pyruvate-ferredoxin/flavodoxin oxidoreductase: TspCOW1_14200.
- Crotonoyl-CoA <=> (S)-3-Hydroxybutanoyl-CoA. (S)-3-Hydroxybutanoyl-CoA <=> Crotonoyl-CoA + H2O (R03026, EC 4.2.1.17). Catalysed by 3-hydroxyacyl-CoA dehydrogenase / enoyl-CoA hydratase / 3-hydroxybutyryl-CoA epimerase: yfcX (TspCOW1_07980).
- (S)-3-Hydroxybutanoyl-CoA <=> Acetoacetyl-CoA. (S)-3-Hydroxybutanoyl-CoA + NAD+ <=> Acetoacetyl-CoA + NADH + H+ (R01975, EC 1.1.1.35). Catalysed by 3-hydroxyacyl-CoA dehydrogenase / enoyl-CoA hydratase / 3-hydroxybutyryl-CoA epimerase: yfcX.
- (S)-3-Hydroxybutanoyl-CoA <=> (R)-3-Hydroxybutanoyl-CoA (R03276, EC 5.1.2.3). Catalysed by 3-hydroxyacyl-CoA dehydrogenase / enoyl-CoA hydratase / 3-hydroxybutyryl-CoA epimerase: yfcX.

Name of this pathway: Butanoate metabolism - Thiohalobacter sp. COW1
KEGG pathway thic00650
Class: Metabolism > Carbohydrate metabolism
